UMP biosynthesis via salvage pathway in Mesocestoides corti

Class: Pyrimidine metabolism. Proteins placed by automatic annotation (unreviewed entries).

Sub-pathway: UMP from uridine
Step 1 of 1: uridine/cytidine kinase (EC 2.7.1.48). Genes: MCOS_LOCUS7584 (A0A0R3UJB0), MCOS_LOCUS9818 (A0A3P6HXU2)
  uridine + ATP = UMP + ADP + H(+) [RHEA:16825]
  cytidine + ATP = CMP + ADP + H(+) [RHEA:24674]
